A KEGG organism pathway
Organism: Williamsoniiplasma somnilux (Prokaryotes > Bacteria > Mycoplasmatota > Williamsoniiplasma)
Genes are placed on KEGG's reference pathway by orthology. The organism may not use every step.

[Genes]
  ssb (ESOMN_v1c04400): single-strand DNA-binding protein [K03111]
  ssb (ESOMN_v1c07020): single-strand DNA-binding protein [K03111]
  recO (ESOMN_v1c04080): DNA repair protein recO [K03584]
  recR (ESOMN_v1c07230): recombination protein RecR [K06187]
  recA (ESOMN_v1c04510): recombinase A [K03553]
  polA (ESOMN_v1c01930): DNA polymerase I [K02335; EC 2.7.7.7]
  ruvA (ESOMN_v1c03590): Holliday junction DNA helicase RuvA [K03550]
  ruvB (ESOMN_v1c03600): Holliday junction DNA helicase RuvB [K03551; EC 5.6.2.4]
  recD (ESOMN_v1c03470): exodeoxyribonuclease V subunit alpha [K03581; EC 3.1.11.5]
  dnaE (ESOMN_v1c01920): DNA polymerase III subunit alpha [K02337; EC 2.7.7.7]
  polC (ESOMN_v1c03030): DNA polymerase III subunit alpha [K03763; EC 2.7.7.7]
  dnaN (ESOMN_v1c00020): DNA polymerase III subunit beta [K02338; EC 2.7.7.7]
  dnaX (ESOMN_v1c07240): DNA polymerase III subunits gamma and tau [K02343; EC 2.7.7.7]
  holA (ESOMN_v1c03830): DNA polymerase III subunit delta [K02340; EC 2.7.7.7]
  holB (ESOMN_v1c07210): DNA polymerase III subunit delta' [K02341; EC 2.7.7.7]

Name of this pathway: Homologous recombination - Williamsoniiplasma somnilux
KEGG pathway esx03440
Class: Genetic Information Processing > Replication and repair
